volatile esters biosynthesis (during fruit ripening)

Organism: Capsella grandiflora
Source: CgrandifloraCyc enzyme list, placed on PMN pathways by enzyme name (computationally predicted pathway/genome database)

Reaction steps:
1. butan-1-ol + acetyl-CoA => butyl acetate + coenzyme A (EC 2.3.1.84; RXN-12362)
   enzyme: butanol acetyltransferase, encoded by Cagra.7053s0006, Cagra.22847s0001
2. benzyl alcohol + benzoyl-CoA => benzyl benzoate + coenzyme A (EC 2.3.1.196; RXN-6724)
   no enzyme is linked to this step in the database
3. benzoyl-CoA + butan-1-ol => butyl benzoate + coenzyme A (EC 2.3.1.84; RXN-18667)
   no enzyme is linked to this step in the database
4. propanoyl-CoA + butan-1-ol => butyl propanoate + coenzyme A (EC 2.3.1.84; RXN-18668)
   enzyme: propanoyl-CoA:butanol O-propanoyltransferase, encoded by Cagra.7053s0006, Cagra.22847s0001
5. acetyl-CoA + propan-1-ol => propyl acetate + coenzyme A (EC 2.3.1.84; RXN-18669)
   enzyme: acetyl-CoA:propanol O-acetyltransferase, encoded by Cagra.7053s0006, Cagra.22847s0001
6. propanoyl-CoA + ethanol => ethyl propanoate + coenzyme A (EC 2.3.1.84; RXN-18670)
   enzyme: propanoyl-CoA:ethanol O-propanoyltransferase, encoded by Cagra.7053s0006, Cagra.22847s0001
7. benzoyl-CoA + propan-1-ol => propyl benzoate + coenzyme A (EC 2.3.1.84; RXN-18671)
   no enzyme is linked to this step in the database

Genes (2): Cagra.7053s0006, Cagra.22847s0001

Identifier: PWY-6801
Synonyms: ethylene-stimulated fruit ester biosynthesis
Pathway class: Metabolic Clusters; Phenylpropanoid Derivative Biosynthesis
Expected taxonomic range: Viridiplantae
Expected taxonomic range: Viridiplantae
References: PMID 21450321, 9177311, 20189207

Summary (from the reference record of this pathway):
The plant hormone ethylene plays an important role in the fruit ripening stages of climacteric fruits. It triggers the formation of complex sets of flavor and aroma volatiles at specific stages of fruit ripening [PMID 9177311]. In kiwi fruits, volatile esters are formed by the action of acyltransferases belonging to BAHD (benzyl alcohol-acetyl-, anthocyanin-O-hydroxy-cinnamoyl-, anthranilate-N-hydroxycinnamoyl/benzoyl-, deacetyl-vindoline) superfamily. The BAHD proteins use Coenzyme A (CoA)-thioesters as acyl donors, and one sub group of alcohol acyltransferases produce volatile esters that are associated with fruity aroma. The alcohol acylation of ripening specific acyltransferases was molecularly analyzed [PMID 21450321]. The fruit ester profiles of the kiwifruit cultivars reach peak levels at the soft end of their eating firmness stage [PMID 9177311]. Methylsulfanyl alkanoate and benzoate esters are part of the volatile profiles of kiwifruit [PMID 20189207]. ethanol is the major alcohol detected in kiwi cultivars and nearly 50% of volatile esters are ethyl esters. About this pathway The changes of volatile profiles in response to ethylene is well researched, and the above pathway documents the volatile ester formation during specific fruit ripening stages. The substrate preferences of the alcohol acyltransferase (AAT) was analyzed and found to be variable in the AAT transcripts of kiwifruit. AT16 possessed benzoyl-CoA:alcohol O-acyltransferase activity and AT9 has an acetyl-CoA:alcohol O-acyltransferase activity. Although ethanol is the main alcohol in ripe kiwifruit, AT16 and AT9 were more reactive with n-butanol as compared to ethanol [PMID 21450321].
